Betaine biosynthesis via choline pathway in Spirodela intermedia

Class: Amine and polyamine biosynthesis. Proteins placed by automatic annotation (unreviewed entries).

Sub-pathway: betaine aldehyde from choline (monooxygenase route)
Step 1 of 1: choline monooxygenase (EC 1.14.15.7). Genes: SI8410_13018087 (A0A7I8LBN7)
  choline + 2 reduced [2Fe-2S]-[ferredoxin] + O2 + 2 H(+) = betaine aldehyde hydrate + 2 oxidized [2Fe-2S]-[ferredoxin] + H2O [RHEA:17769]
